Organism: Micromonas commoda
Source: MapMan bin assignment (PLAZA 5.0)

Genes assigned to this bin (1):
- MCO05G538

MapMan bin: Protein biosynthesis > translation initiation > Pre-Initiation Complex (PIC) module > eIF1 PIC assembly factor activity > assembly factor (eIF1)
Identifier: 17.4.1.1.1
Parent bin: Protein biosynthesis > translation initiation > Pre-Initiation Complex (PIC) module > eIF1 PIC assembly factor activity
